Heme O biosynthesis in Acidianus infernus

Class: Porphyrin-containing compound metabolism. Proteins placed by automatic annotation (unreviewed entries).

Sub-pathway: heme O from protoheme
Step 1 of 1: heme o synthase (EC 2.5.1.141). Genes: ctaB (D1867_02755, A0A6A9QG58)
  heme b + (2E,6E)-farnesyl diphosphate + H2O = Fe(II)-heme o + diphosphate [RHEA:28070]
